One subsystem of Chlorella Ohadii GEM (fayazsoleymani/c_ohadii_GEM), a genome-scale metabolic model of Chlorella ohadii: 3 reactions and 3 genes.

1. glutamate 5-kinase;gamma-glutamyl kinase, EC 2.7.2.11
   ATP + L-glutamate → gamma-L-glutamyl 5-phosphate + ADP  (cytoplasm)
   Genes: KAI7837257.1 and KAI7845040.1

2. glutamate-5-semialdehyde dehydrogenase;gamma-glutamyl phosphate reductase, EC 1.2.1.41
   gamma-L-glutamyl 5-phosphate + NADPH + H+ → L-glutamate-5-semialdehyde + NADP+ + phosphate  (cytoplasm)
   Genes: KAI7837257.1

3. ornithine aminotransferase;ornithine delta-transaminase;ornithine delta-aminotransferase;ornithine-delta-aminotransferase, EC 2.6.1.13
   L-glutamate-5-semialdehyde + L-glutamate → 2-oxoglutarate + L-ornithine  (cytoplasm)
   Genes: KAI7836476.1

Genes: KAI7837257.1, KAI7845040.1, KAI7836476.1

Subsystem: L-ornithine biosynthesis II